Organism: Mus musculus (translated from human by orthology)

Regulation collected from pathway and interaction resources:
- Binding partners, no direction known: Atxn1 [HuRI, IntAct; PMID 32296183, 32814053]; Rel [HuRI, IntAct; PMID 25416956, 31515488]; Traf1 [HuRI, IntAct; PMID 25416956, 31515488]

Target: Plekhn1
Identifier: E9QP36